# Lipid metabolism > fatty acid biosynthesis > endoplasmic reticulum-localized fatty acid elongase (FAE) system > fatty acid elongation complex > 3-ketoacyl-CoA reductase (KCR)

Organism: Allium sativum
Source: MapMan bin assignment (PLAZA 5.0)

Genes assigned to this bin (8):
Asa4G05826, Asa8G04371, Asa8G04369, Asa4G04553, Asa4G05823, Asa4G05822, Asa8G04370, Asa8G04367

Identifier: 5.1.6.1.1
Parent bin: Lipid metabolism > fatty acid biosynthesis > endoplasmic reticulum-localized fatty acid elongase (FAE) system > fatty acid elongation complex
